# homocarnosinosis

Organism: Mus musculus
Source: Rat Genome Database disease ontology annotations
Evidence codes: ISO sequence orthology

A gamma-amino butyric acid metabolism disorder that is characterized by an excess of homocarnosine in the brain and has material basis in a deficiency of serum carnosinase in its ability to hydrolyze homocarnosine.

Genes annotated directly (1):
- Cndp1 (carnosine dipeptidase 1): ISO from CTD PMID:4172777

Identifier: DOID:0060177
Synonyms: carnosinase deficiency; carnosinemia; homocarnosinase deficiency
Parent terms: is a gamma-amino butyric acid metabolism disorder; is a Metabolic Brain Diseases, Inborn
